pyruvate decarboxylation to acetyl CoA

Organism: Zea mays CML52
Source: MaizeGDB_E2P2_CML52 E2P2 pathway table (computationally predicted pathway/genome database)

Reaction steps:
1. coenzyme A + a [pyruvate dehydrogenase E2 protein] N6-S-acetyldihydrolipoyl-L-lysine => acetyl-CoA + a [pyruvate dehydrogenase E2 protein] N6-dihydrolipoyl-L-lysine (EC 2.3.1.12; RXN0-1133)
   enzyme: dihydrolipoyllysine-residue acetyltransferase, encoded by Zm00019ab040450, Zm00019ab040820, Zm00019ab059810, Zm00019ab103800, Zm00019ab132230, Zm00019ab169350, Zm00019ab195300, Zm00019ab229980, Zm00019ab272570, Zm00019ab299890, Zm00019ab300490, Zm00019ab386030, Zm00019ab387020, Zm00019ab394950, Zm00019ab430650
   follows step 3
2. a [pyruvate dehydrogenase E2 protein] N6-dihydrolipoyl-L-lysine + NAD+ => a [pyruvate dehydrogenase E2 protein] N6-lipoyl-L-lysine + NADH + H+ (EC 1.8.1.4; RXN0-1132)
   enzyme: dihydrolipoyl dehydrogenase, encoded by Zm00019ab125910, Zm00019ab270490, Zm00019ab328360, Zm00019ab328680, Zm00019ab332870
3. pyruvate + a [pyruvate dehydrogenase E2 protein] N6-lipoyl-L-lysine + H+ => a [pyruvate dehydrogenase E2 protein] N6-S-acetyldihydrolipoyl-L-lysine + CO2 (EC 1.2.4.1; RXN0-1134)
   enzyme: pyruvate dehydrogenase (acetyl-transferring), encoded by Zm00019ab031590, Zm00019ab036320, Zm00019ab049360, Zm00019ab086650, Zm00019ab099750, Zm00019ab184750, Zm00019ab243860, Zm00019ab306240, Zm00019ab359050, Zm00019ab424110

Genes (30): Zm00019ab040450, Zm00019ab040820, Zm00019ab059810, Zm00019ab103800, Zm00019ab132230, Zm00019ab169350, Zm00019ab195300, Zm00019ab229980, Zm00019ab272570, Zm00019ab299890, Zm00019ab300490, Zm00019ab386030, Zm00019ab387020, Zm00019ab394950, Zm00019ab430650, Zm00019ab125910, Zm00019ab270490, Zm00019ab328360, Zm00019ab328680, Zm00019ab332870, Zm00019ab031590, Zm00019ab036320, Zm00019ab049360, Zm00019ab086650, Zm00019ab099750, Zm00019ab184750, Zm00019ab243860, Zm00019ab306240, Zm00019ab359050, Zm00019ab424110

Identifier: PYRUVDEHYD-PWY
Synonyms: pyruvate dehydrogenase complex; acetyl-CoA biosynthesis I (pyruvate dehydrogenase complex); pyruvic acid decarboxylation to acetyl CoA; pyruvate dehydrogenase system
Pathway class: Acetyl-CoA Biosynthesis; Carboxylic Acid Degradation
Linked pathways: pyruvate -> Glycolysis; acetyl-CoA -> TCA cycle
Evidence in the reference record: experimental

Summary (from the reference record of this pathway):
General Information: 2-Oxo acid dehydrogenase complexes convert 2-oxo acids to the corresponding acyl-CoA derivatives in an irreversible reaction. Five members of this family are known at present, including the pyruvate dehydrogenase complex, the 2-oxoglutarate dehydrogenase complex, the branched-chain α-keto acid dehydrogenase complex, the glycine dehydrogenase complex, and the acetoin dehydrogenase complex. The 2-oxo acid dehydrogenase complexes share a common structure. They consist of three main components, namely a 2-oxo acid dehydrogenase (E1), a dihydrolipoamide acyltransferase (E2), and dihydrolipoamide dehydrogenase (E3). Plants have two forms of pyruvate dehydrogenase complex, one in the plastid and the other in the mitochondrion. The two complexes have distinct physiological roles. The plastid pyruvate dehydrogenase complex provides the main acetyl-CoA source for de novo fatty acid biosynthesis (fatty acid biosynthesis initiation I). The mitochondrial complex provides acetyl-CoA for the TCA cycle II (plants and fungi) cycle and NADH for oxidative phosphorylation. Both complexes are feedback inhibited by acetyl-CoA and NADH. However the two complexes differ in other aspects of enzyme characteristics. The mitochondrial complex but not the plastid one is regulated by phosphorylation. The plastid complex requires higher Mg2+ concentration and more alkaline pH for maximal enzyme activity [PMID 12631264].
